Methylglyoxal degradation in Zobellella endophytica

Class: Secondary metabolite metabolism. Proteins placed by automatic annotation (unreviewed entries).

Sub-pathway: (R)-lactate from methylglyoxal
Step 1 of 2: lactoylglutathione lyase (EC 4.4.1.5). Genes: gloA (C7H85_03900, A0A2P7RCJ0)
  (R)-S-lactoylglutathione = methylglyoxal + glutathione [RHEA:19069]
Step 2 of 2: hydroxyacylglutathione hydrolase (EC 3.1.2.6). Genes: gloB (C7H85_06130, A0A2P7R7L9)
  an S-(2-hydroxyacyl)glutathione + H2O = a 2-hydroxy carboxylate + glutathione + H(+) [RHEA:21864]
